# Cucsa.321150 targets (part 1 of 2)

Organism: Cucumis sativus
Source: PlantRegMap
Method: promoter scan with the factor's binding motif, no further support

Genes with the motif in their promoter (2911):
Cucsa.001340, Cucsa.001390, Cucsa.001830, Cucsa.002270, Cucsa.002570, Cucsa.002590, Cucsa.002650, Cucsa.002880, Cucsa.002960, Cucsa.002970, Cucsa.002990, Cucsa.003910, Cucsa.004650, Cucsa.005050, Cucsa.005110, Cucsa.005200, Cucsa.005270, Cucsa.005300, Cucsa.005350, Cucsa.005370, Cucsa.005400, Cucsa.005460, Cucsa.006280, Cucsa.006950, Cucsa.007160,
Cucsa.007170, Cucsa.007330, Cucsa.007350, Cucsa.007830, Cucsa.007840, Cucsa.007860, Cucsa.008280, Cucsa.008880, Cucsa.009270, Cucsa.010610, Cucsa.010620, Cucsa.010970, Cucsa.011040, Cucsa.011310, Cucsa.011400, Cucsa.011490, Cucsa.011510, Cucsa.011800, Cucsa.011890, Cucsa.011960, Cucsa.011970, Cucsa.012050, Cucsa.012060, Cucsa.012080, Cucsa.012140,
Cucsa.012200, Cucsa.012440, Cucsa.012480, Cucsa.012670, Cucsa.012680, Cucsa.012730, Cucsa.012910, Cucsa.013000, Cucsa.013930, Cucsa.013950, Cucsa.014000, Cucsa.014020, Cucsa.014060, Cucsa.016390, Cucsa.016480, Cucsa.016490, Cucsa.016990, Cucsa.017390, Cucsa.017850, Cucsa.017950, Cucsa.018220, Cucsa.018230, Cucsa.018830, Cucsa.019330, Cucsa.019350,
Cucsa.019590, Cucsa.019640, Cucsa.019650, Cucsa.019660, Cucsa.020110, Cucsa.020750, Cucsa.020790, Cucsa.021680, Cucsa.021700, Cucsa.022870, Cucsa.022950, Cucsa.022990, Cucsa.023660, Cucsa.023960, Cucsa.024010, Cucsa.024050, Cucsa.024070, Cucsa.024120, Cucsa.025130, Cucsa.025170, Cucsa.025190, Cucsa.025220, Cucsa.025370, Cucsa.026480, Cucsa.027410,
Cucsa.027420, Cucsa.027620, Cucsa.027720, Cucsa.029400, Cucsa.029450, Cucsa.029510, Cucsa.029900, Cucsa.029910, Cucsa.029920, Cucsa.029950, Cucsa.030390, Cucsa.030590, Cucsa.031210, Cucsa.031330, Cucsa.031390, Cucsa.031500, Cucsa.031560, Cucsa.031720, Cucsa.031760, Cucsa.031790, Cucsa.031830, Cucsa.032020, Cucsa.032050, Cucsa.032170, Cucsa.032250,
Cucsa.032270, Cucsa.032300, Cucsa.032340, Cucsa.032440, Cucsa.032500, Cucsa.032670, Cucsa.032770, Cucsa.032840, Cucsa.033030, Cucsa.033050, Cucsa.033140, Cucsa.033640, Cucsa.033670, Cucsa.033690, Cucsa.033790, Cucsa.033870, Cucsa.033920, Cucsa.034380, Cucsa.034400, Cucsa.034500, Cucsa.034580, Cucsa.034710, Cucsa.034730, Cucsa.034750, Cucsa.034800,
Cucsa.034840, Cucsa.035240, Cucsa.036180, Cucsa.036190, Cucsa.037090, Cucsa.037120, Cucsa.037400, Cucsa.038040, Cucsa.038070, Cucsa.038560, Cucsa.038880, Cucsa.039500, Cucsa.040350, Cucsa.041500, Cucsa.041520, Cucsa.041720, Cucsa.041740, Cucsa.041830, Cucsa.042080, Cucsa.042170, Cucsa.042210, Cucsa.042300, Cucsa.042370, Cucsa.042460, Cucsa.042660,
Cucsa.042780, Cucsa.042820, Cucsa.042830, Cucsa.043090, Cucsa.043100, Cucsa.043110, Cucsa.043120, Cucsa.043130, Cucsa.043220, Cucsa.043280, Cucsa.043300, Cucsa.043330, Cucsa.043370, Cucsa.043410, Cucsa.043520, Cucsa.043530, Cucsa.043550, Cucsa.043590, Cucsa.043620, Cucsa.043670, Cucsa.043770, Cucsa.043920, Cucsa.043940, Cucsa.043990, Cucsa.044000,
Cucsa.044080, Cucsa.044090, Cucsa.044250, Cucsa.044290, Cucsa.044310, Cucsa.044440, Cucsa.044490, Cucsa.044660, Cucsa.044670, Cucsa.044750, Cucsa.044820, Cucsa.044930, Cucsa.044990, Cucsa.045060, Cucsa.045110, Cucsa.045160, Cucsa.045230, Cucsa.045240, Cucsa.045270, Cucsa.045310, Cucsa.045450, Cucsa.045630, Cucsa.045660, Cucsa.045700, Cucsa.045730,
Cucsa.045780, Cucsa.045880, Cucsa.045950, Cucsa.046000, Cucsa.046130, Cucsa.046260, Cucsa.046270, Cucsa.046290, Cucsa.046410, Cucsa.046430, Cucsa.046470, Cucsa.046580, Cucsa.046690, Cucsa.046850, Cucsa.046990, Cucsa.047020, Cucsa.047120, Cucsa.047190, Cucsa.047260, Cucsa.047370, Cucsa.047550, Cucsa.047600, Cucsa.047630, Cucsa.047640, Cucsa.047680,
Cucsa.047690, Cucsa.047770, Cucsa.047800, Cucsa.047820, Cucsa.047910, Cucsa.047950, Cucsa.048050, Cucsa.048110, Cucsa.048350, Cucsa.048450, Cucsa.048720, Cucsa.048770, Cucsa.048780, Cucsa.048810, Cucsa.048830, Cucsa.048840, Cucsa.048990, Cucsa.049040, Cucsa.049060, Cucsa.049300, Cucsa.049550, Cucsa.049900, Cucsa.049920, Cucsa.049930, Cucsa.049950,
Cucsa.049960, Cucsa.050000, Cucsa.050020, Cucsa.050040, Cucsa.050260, Cucsa.050460, Cucsa.050540, Cucsa.050820, Cucsa.051080, Cucsa.051120, Cucsa.051710, Cucsa.052560, Cucsa.052660, Cucsa.052670, Cucsa.052720, Cucsa.052750, Cucsa.053270, Cucsa.053340, Cucsa.053440, Cucsa.053500, Cucsa.053560, Cucsa.053650, Cucsa.053940, Cucsa.053970, Cucsa.054190,
Cucsa.054220, Cucsa.054230, Cucsa.054270, Cucsa.054490, Cucsa.054540, Cucsa.054570, Cucsa.054580, Cucsa.055870, Cucsa.055890, Cucsa.055910, Cucsa.055920, Cucsa.055930, Cucsa.056160, Cucsa.056190, Cucsa.056280, Cucsa.056580, Cucsa.057660, Cucsa.057670, Cucsa.057820, Cucsa.057830, Cucsa.057870, Cucsa.057940, Cucsa.058030, Cucsa.058040, Cucsa.058250,
Cucsa.058290, Cucsa.058390, Cucsa.058430, Cucsa.058470, Cucsa.058480, Cucsa.058580, Cucsa.058730, Cucsa.058940, Cucsa.058950, Cucsa.059050, Cucsa.059080, Cucsa.059360, Cucsa.059610, Cucsa.059740, Cucsa.059770, Cucsa.059800, Cucsa.059880, Cucsa.060050, Cucsa.060070, Cucsa.060080, Cucsa.060530, Cucsa.060560, Cucsa.060590, Cucsa.061580, Cucsa.061590,
Cucsa.061680, Cucsa.062050, Cucsa.062070, Cucsa.062320, Cucsa.063770, Cucsa.063780, Cucsa.065240, Cucsa.065540, Cucsa.065670, Cucsa.065690, Cucsa.065770, Cucsa.065780, Cucsa.065790, Cucsa.065800, Cucsa.065850, Cucsa.065940, Cucsa.066020, Cucsa.066060, Cucsa.066130, Cucsa.066170, Cucsa.066190, Cucsa.066260, Cucsa.066320, Cucsa.066430, Cucsa.066520,
Cucsa.066540, Cucsa.066550, Cucsa.066640, Cucsa.066750, Cucsa.066910, Cucsa.067070, Cucsa.067270, Cucsa.067550, Cucsa.067590, Cucsa.067880, Cucsa.068340, Cucsa.068360, Cucsa.069210, Cucsa.069370, Cucsa.069380, Cucsa.069440, Cucsa.069480, Cucsa.070440, Cucsa.071060, Cucsa.072150, Cucsa.072610, Cucsa.072620, Cucsa.072830, Cucsa.072960, Cucsa.073080,
Cucsa.073180, Cucsa.073190, Cucsa.073370, Cucsa.073770, Cucsa.074200, Cucsa.074230, Cucsa.074450, Cucsa.074600, Cucsa.074760, Cucsa.074810, Cucsa.075420, Cucsa.075490, Cucsa.075580, Cucsa.075600, Cucsa.075610, Cucsa.075630, Cucsa.075690, Cucsa.075710, Cucsa.075730, Cucsa.075760, Cucsa.075810, Cucsa.075820, Cucsa.075830, Cucsa.075930, Cucsa.076030,
Cucsa.076290, Cucsa.076370, Cucsa.076410, Cucsa.076450, Cucsa.076970, Cucsa.076990, Cucsa.077000, Cucsa.077010, Cucsa.077040, Cucsa.077070, Cucsa.077090, Cucsa.077180, Cucsa.077210, Cucsa.077230, Cucsa.077430, Cucsa.077470, Cucsa.077490, Cucsa.077600, Cucsa.077620, Cucsa.077640, Cucsa.077890, Cucsa.078040, Cucsa.078060, Cucsa.078170, Cucsa.078200,
Cucsa.078220, Cucsa.078260, Cucsa.078410, Cucsa.078420, Cucsa.078490, Cucsa.078520, Cucsa.078640, Cucsa.078700, Cucsa.078770, Cucsa.078820, Cucsa.079010, Cucsa.079090, Cucsa.079120, Cucsa.079190, Cucsa.079200, Cucsa.079240, Cucsa.079350, Cucsa.079370, Cucsa.079380, Cucsa.079390, Cucsa.079440, Cucsa.079450, Cucsa.079530, Cucsa.079600, Cucsa.079620,
Cucsa.079810, Cucsa.079870, Cucsa.079930, Cucsa.081180, Cucsa.081220, Cucsa.081300, Cucsa.082230, Cucsa.083180, Cucsa.083230, Cucsa.083250, Cucsa.083310, Cucsa.083320, Cucsa.083600, Cucsa.083640, Cucsa.083650, Cucsa.083710, Cucsa.083810, Cucsa.083870, Cucsa.083890, Cucsa.083940, Cucsa.084280, Cucsa.084470, Cucsa.084520, Cucsa.084550, Cucsa.084590,
Cucsa.084650, Cucsa.084780, Cucsa.084840, Cucsa.084920, Cucsa.085240, Cucsa.085720, Cucsa.086070, Cucsa.086340, Cucsa.086390, Cucsa.086710, Cucsa.086750, Cucsa.086760, Cucsa.086780, Cucsa.086900, Cucsa.086950, Cucsa.087590, Cucsa.087640, Cucsa.087670, Cucsa.087680, Cucsa.087780, Cucsa.087790, Cucsa.087830, Cucsa.087920, Cucsa.087940, Cucsa.087960,
Cucsa.088080, Cucsa.088090, Cucsa.088150, Cucsa.088180, Cucsa.088290, Cucsa.088310, Cucsa.088350, Cucsa.088530, Cucsa.088540, Cucsa.088590, Cucsa.088630, Cucsa.088680, Cucsa.088700, Cucsa.088930, Cucsa.088990, Cucsa.089110, Cucsa.089180, Cucsa.089220, Cucsa.089290, Cucsa.089360, Cucsa.089370, Cucsa.089460, Cucsa.089470, Cucsa.089490, Cucsa.089730,
Cucsa.089780, Cucsa.089790, Cucsa.089980, Cucsa.090080, Cucsa.090130, Cucsa.090150, Cucsa.090260, Cucsa.090330, Cucsa.090700, Cucsa.090710, Cucsa.090780, Cucsa.090790, Cucsa.090850, Cucsa.090930, Cucsa.090970, Cucsa.091080, Cucsa.091370, Cucsa.091400, Cucsa.091410, Cucsa.091470, Cucsa.091540, Cucsa.091550, Cucsa.091660, Cucsa.091750, Cucsa.091770,
Cucsa.091850, Cucsa.092110, Cucsa.092400, Cucsa.092410, Cucsa.092430, Cucsa.092450, Cucsa.092460, Cucsa.092520, Cucsa.092530, Cucsa.093670, Cucsa.093700, Cucsa.093770, Cucsa.093840, Cucsa.093880, Cucsa.093900, Cucsa.093960, Cucsa.094070, Cucsa.094100, Cucsa.094140, Cucsa.094360, Cucsa.094370, Cucsa.094440, Cucsa.094630, Cucsa.094640, Cucsa.094750,
Cucsa.094920, Cucsa.094940, Cucsa.095070, Cucsa.095090, Cucsa.095110, Cucsa.095120, Cucsa.095140, Cucsa.095150, Cucsa.095260, Cucsa.095300, Cucsa.095430, Cucsa.095490, Cucsa.095560, Cucsa.095600, Cucsa.095630, Cucsa.095640, Cucsa.095750, Cucsa.095780, Cucsa.095890, Cucsa.096010, Cucsa.096090, Cucsa.096180, Cucsa.096240, Cucsa.096260, Cucsa.096280,
Cucsa.096330, Cucsa.096370, Cucsa.096430, Cucsa.096450, Cucsa.096480, Cucsa.096610, Cucsa.096650, Cucsa.096670, Cucsa.096780, Cucsa.096800, Cucsa.096810, Cucsa.096820, Cucsa.096840, Cucsa.096990, Cucsa.097040, Cucsa.097070, Cucsa.097090, Cucsa.097100, Cucsa.097510, Cucsa.097780, Cucsa.097860, Cucsa.097930, Cucsa.097980, Cucsa.098010, Cucsa.098170,
Cucsa.098250, Cucsa.098410, Cucsa.098460, Cucsa.098490, Cucsa.098660, Cucsa.098780, Cucsa.099260, Cucsa.099290, Cucsa.099590, Cucsa.099600, Cucsa.099690, Cucsa.099710, Cucsa.099730, Cucsa.099760, Cucsa.099770, Cucsa.099780, Cucsa.099950, Cucsa.100060, Cucsa.100120, Cucsa.100140, Cucsa.100220, Cucsa.100270, Cucsa.100350, Cucsa.100450, Cucsa.100470,
Cucsa.100480, Cucsa.100500, Cucsa.100830, Cucsa.101060, Cucsa.101080, Cucsa.101150, Cucsa.101310, Cucsa.101370, Cucsa.101390, Cucsa.101490, Cucsa.101670, Cucsa.101720, Cucsa.101730, Cucsa.101740, Cucsa.101770, Cucsa.101880, Cucsa.101900, Cucsa.101930, Cucsa.102010, Cucsa.102160, Cucsa.102270, Cucsa.102280, Cucsa.102300, Cucsa.102430, Cucsa.102500,
Cucsa.102540, Cucsa.102620, Cucsa.102800, Cucsa.102830, Cucsa.102840, Cucsa.102870, Cucsa.103040, Cucsa.103320, Cucsa.103350, Cucsa.103370, Cucsa.103480, Cucsa.103540, Cucsa.103600, Cucsa.103650, Cucsa.103940, Cucsa.104020, Cucsa.104170, Cucsa.104190, Cucsa.104200, Cucsa.104330, Cucsa.104450, Cucsa.104580, Cucsa.104850, Cucsa.104890, Cucsa.104960,
Cucsa.104970, Cucsa.105190, Cucsa.105210, Cucsa.105270, Cucsa.105300, Cucsa.105340, Cucsa.105370, Cucsa.105430, Cucsa.105580, Cucsa.105680, Cucsa.105780, Cucsa.105790, Cucsa.105810, Cucsa.105880, Cucsa.105930, Cucsa.105950, Cucsa.106050, Cucsa.106490, Cucsa.106520, Cucsa.106550, Cucsa.106590, Cucsa.106740, Cucsa.106820, Cucsa.106950, Cucsa.106980,
Cucsa.107040, Cucsa.107060, Cucsa.107100, Cucsa.107110, Cucsa.107140, Cucsa.107230, Cucsa.107380, Cucsa.107620, Cucsa.107800, Cucsa.107850, Cucsa.107960, Cucsa.107980, Cucsa.108020, Cucsa.108060, Cucsa.108080, Cucsa.108110, Cucsa.108380, Cucsa.108500, Cucsa.108580, Cucsa.108590, Cucsa.108600, Cucsa.108690, Cucsa.108810, Cucsa.109080, Cucsa.109130,
Cucsa.109190, Cucsa.109250, Cucsa.109340, Cucsa.109500.1, Cucsa.109520, Cucsa.109570, Cucsa.109580, Cucsa.109640, Cucsa.109660, Cucsa.109680, Cucsa.109730, Cucsa.109860, Cucsa.109880, Cucsa.110090, Cucsa.111170, Cucsa.111220, Cucsa.111710, Cucsa.111730, Cucsa.111790, Cucsa.111800, Cucsa.112010, Cucsa.112150, Cucsa.112320, Cucsa.112410, Cucsa.112480,
Cucsa.112510, Cucsa.112540, Cucsa.112590, Cucsa.112600, Cucsa.112860, Cucsa.113080, Cucsa.113180, Cucsa.113190, Cucsa.113320, Cucsa.113460, Cucsa.113470, Cucsa.113540, Cucsa.113640, Cucsa.114160, Cucsa.114270, Cucsa.114320, Cucsa.114350, Cucsa.114370, Cucsa.114420, Cucsa.114620, Cucsa.114650, Cucsa.114660, Cucsa.114770, Cucsa.114790, Cucsa.114810,
Cucsa.114820, Cucsa.114860, Cucsa.114900, Cucsa.114930, Cucsa.114940, Cucsa.115190, Cucsa.115480, Cucsa.115600, Cucsa.115630, Cucsa.115650, Cucsa.115670, Cucsa.116100, Cucsa.116210, Cucsa.116220, Cucsa.116280, Cucsa.116330, Cucsa.116350, Cucsa.116360, Cucsa.116520, Cucsa.116550, Cucsa.116630, Cucsa.116640, Cucsa.116650, Cucsa.116700, Cucsa.116760,
Cucsa.116840, Cucsa.116980, Cucsa.116990, Cucsa.117140, Cucsa.117200, Cucsa.117230, Cucsa.117240, Cucsa.117280, Cucsa.117310, Cucsa.117330, Cucsa.117360, Cucsa.117760, Cucsa.117770, Cucsa.117810, Cucsa.117820, Cucsa.117900, Cucsa.117910, Cucsa.117930, Cucsa.118170, Cucsa.118230, Cucsa.118250, Cucsa.118420, Cucsa.118510, Cucsa.118530, Cucsa.118560,
Cucsa.118680, Cucsa.118720, Cucsa.118900, Cucsa.118950, Cucsa.118990, Cucsa.119020, Cucsa.119040, Cucsa.119100, Cucsa.119220, Cucsa.119670, Cucsa.119700, Cucsa.119810, Cucsa.119940, Cucsa.119980, Cucsa.120040, Cucsa.120190, Cucsa.120320, Cucsa.120460, Cucsa.120560, Cucsa.120830, Cucsa.120840, Cucsa.120930, Cucsa.120980, Cucsa.121070, Cucsa.121080,
Cucsa.121110, Cucsa.121510, Cucsa.121580, Cucsa.121610, Cucsa.121740, Cucsa.121810, Cucsa.121820, Cucsa.121940, Cucsa.121970, Cucsa.122010, Cucsa.122080, Cucsa.122100, Cucsa.122190, Cucsa.122850, Cucsa.122890, Cucsa.122900, Cucsa.122930, Cucsa.122940, Cucsa.122990, Cucsa.123170, Cucsa.123200, Cucsa.123350, Cucsa.123410, Cucsa.123510, Cucsa.123680,
Cucsa.123710, Cucsa.123950, Cucsa.123970, Cucsa.124020, Cucsa.124050, Cucsa.124100, Cucsa.124220, Cucsa.124290, Cucsa.124340, Cucsa.124500, Cucsa.124570, Cucsa.124770, Cucsa.124800, Cucsa.124840, Cucsa.124960, Cucsa.124980, Cucsa.125000, Cucsa.125060, Cucsa.125980, Cucsa.126260, Cucsa.126270, Cucsa.126300, Cucsa.126370, Cucsa.126480, Cucsa.126570,
Cucsa.126660, Cucsa.126670, Cucsa.126700, Cucsa.126830, Cucsa.126860, Cucsa.126880, Cucsa.126910, Cucsa.127020, Cucsa.127040, Cucsa.127070, Cucsa.127080, Cucsa.127340, Cucsa.127350, Cucsa.127390, Cucsa.127400, Cucsa.127440, Cucsa.127530, Cucsa.127550, Cucsa.127860, Cucsa.127880, Cucsa.127920, Cucsa.128070, Cucsa.128220, Cucsa.128230, Cucsa.128380,
Cucsa.128430, Cucsa.128540, Cucsa.128560, Cucsa.128590, Cucsa.128830, Cucsa.129000, Cucsa.129350, Cucsa.129420, Cucsa.129450, Cucsa.129510, Cucsa.129540, Cucsa.129570, Cucsa.129630, Cucsa.129700, Cucsa.129720, Cucsa.129730, Cucsa.129740, Cucsa.129780, Cucsa.130030, Cucsa.130110, Cucsa.130220, Cucsa.130230, Cucsa.130250, Cucsa.130260, Cucsa.130280,
Cucsa.130290, Cucsa.130310, Cucsa.130370, Cucsa.130380, Cucsa.130450, Cucsa.130460, Cucsa.130520, Cucsa.130560, Cucsa.130610, Cucsa.130630, Cucsa.130650, Cucsa.130740, Cucsa.130760, Cucsa.130770, Cucsa.130790, Cucsa.130830, Cucsa.131870, Cucsa.131890, Cucsa.132270, Cucsa.132280, Cucsa.132410, Cucsa.132470, Cucsa.132480, Cucsa.132650, Cucsa.132680,
Cucsa.132690, Cucsa.132730, Cucsa.132880, Cucsa.132890, Cucsa.133060, Cucsa.133430, Cucsa.133470, Cucsa.133480, Cucsa.133650, Cucsa.134380, Cucsa.134450, Cucsa.134490, Cucsa.134540, Cucsa.134570, Cucsa.134580, Cucsa.134600, Cucsa.134680, Cucsa.134790, Cucsa.134810, Cucsa.134820, Cucsa.135100, Cucsa.135250, Cucsa.135390, Cucsa.135650, Cucsa.135680,
Cucsa.135810, Cucsa.135840, Cucsa.135890, Cucsa.136000, Cucsa.136140, Cucsa.136160, Cucsa.136170, Cucsa.136200, Cucsa.136220, Cucsa.136350, Cucsa.136430, Cucsa.136500, Cucsa.136570, Cucsa.136640, Cucsa.136670, Cucsa.136700, Cucsa.136770, Cucsa.136790, Cucsa.136800, Cucsa.136810, Cucsa.137490, Cucsa.137550, Cucsa.137660, Cucsa.138370, Cucsa.138450,
Cucsa.138460, Cucsa.138670, Cucsa.138740, Cucsa.138820, Cucsa.138830, Cucsa.138850, Cucsa.139050, Cucsa.139080, Cucsa.139110, Cucsa.139120, Cucsa.139130, Cucsa.139150, Cucsa.139220, Cucsa.139400, Cucsa.139410, Cucsa.139450, Cucsa.139490, Cucsa.139600, Cucsa.139730, Cucsa.140340, Cucsa.140600, Cucsa.140740, Cucsa.141700, Cucsa.141750, Cucsa.141780,
Cucsa.141840, Cucsa.141980, Cucsa.142030, Cucsa.142040, Cucsa.142200, Cucsa.142250, Cucsa.142330, Cucsa.142380, Cucsa.142400, Cucsa.142430, Cucsa.142490, Cucsa.142680, Cucsa.142720, Cucsa.143000, Cucsa.143050, Cucsa.143210, Cucsa.143270, Cucsa.143480, Cucsa.143890, Cucsa.144000, Cucsa.144050, Cucsa.144110, Cucsa.144160, Cucsa.144190, Cucsa.144290,
Cucsa.144330, Cucsa.144360, Cucsa.144410, Cucsa.144430, Cucsa.145080, Cucsa.145320, Cucsa.146550, Cucsa.146610, Cucsa.146620, Cucsa.146640, Cucsa.146870, Cucsa.146960, Cucsa.146980, Cucsa.147040, Cucsa.147050, Cucsa.147580, Cucsa.147590, Cucsa.147780, Cucsa.147790, Cucsa.147850, Cucsa.147920, Cucsa.147970, Cucsa.147980, Cucsa.148000, Cucsa.148010,
Cucsa.148020, Cucsa.148120, Cucsa.148130, Cucsa.148180, Cucsa.148240, Cucsa.148280, Cucsa.148320, Cucsa.148330, Cucsa.148390, Cucsa.148580, Cucsa.148630, Cucsa.148640, Cucsa.148750, Cucsa.148760, Cucsa.148860, Cucsa.149170, Cucsa.149200, Cucsa.149350, Cucsa.149490, Cucsa.149570, Cucsa.149580, Cucsa.149600, Cucsa.149660, Cucsa.149800, Cucsa.149870,
Cucsa.149890, Cucsa.149900, Cucsa.149920, Cucsa.149940, Cucsa.149980, Cucsa.150010, Cucsa.150080, Cucsa.150120, Cucsa.151220, Cucsa.151320, Cucsa.151350, Cucsa.151610, Cucsa.151640, Cucsa.151770, Cucsa.151820, Cucsa.151940, Cucsa.152070, Cucsa.152080, Cucsa.152760, Cucsa.152860, Cucsa.152920, Cucsa.153050, Cucsa.153060, Cucsa.153090, Cucsa.153130,
Cucsa.153300, Cucsa.153310, Cucsa.153360, Cucsa.153400, Cucsa.153870, Cucsa.154480, Cucsa.154520, Cucsa.154980, Cucsa.155300, Cucsa.155470, Cucsa.155480, Cucsa.155940, Cucsa.155960, Cucsa.156070, Cucsa.156300, Cucsa.156390, Cucsa.156850, Cucsa.156880, Cucsa.157010, Cucsa.157150, Cucsa.157200, Cucsa.157230, Cucsa.157320, Cucsa.157370, Cucsa.157400,
Cucsa.157430, Cucsa.157480, Cucsa.157530, Cucsa.157800, Cucsa.157850, Cucsa.157920, Cucsa.157930, Cucsa.157990, Cucsa.158050, Cucsa.158260, Cucsa.158290, Cucsa.158550, Cucsa.158560, Cucsa.158930, Cucsa.159380, Cucsa.159660, Cucsa.159790, Cucsa.159800, Cucsa.159820, Cucsa.159960, Cucsa.160020, Cucsa.160030, Cucsa.160060, Cucsa.160080, Cucsa.160090,
Cucsa.160140, Cucsa.160150, Cucsa.160190, Cucsa.160200, Cucsa.160220, Cucsa.160310, Cucsa.160490, Cucsa.160570, Cucsa.160610, Cucsa.160670, Cucsa.160710, Cucsa.160720, Cucsa.160760, Cucsa.160780, Cucsa.160850, Cucsa.160920, Cucsa.160930, Cucsa.160970, Cucsa.161010, Cucsa.161160, Cucsa.161220, Cucsa.161280, Cucsa.161290, Cucsa.161340, Cucsa.161450,
Cucsa.161490, Cucsa.161520, Cucsa.161590, Cucsa.161600, Cucsa.161640, Cucsa.161890, Cucsa.162080, Cucsa.162090, Cucsa.162100, Cucsa.162190, Cucsa.162270, Cucsa.162330, Cucsa.162470, Cucsa.162520, Cucsa.162680, Cucsa.162730, Cucsa.162760, Cucsa.162780, Cucsa.162860, Cucsa.162990, Cucsa.163040, Cucsa.163050, Cucsa.163070, Cucsa.163120, Cucsa.163180,
Cucsa.163200, Cucsa.163320, Cucsa.163540, Cucsa.163610, Cucsa.163640, Cucsa.163660, Cucsa.163790, Cucsa.163800, Cucsa.164230, Cucsa.164270, Cucsa.164290, Cucsa.164380, Cucsa.164660, Cucsa.164760, Cucsa.165010, Cucsa.165050, Cucsa.165060, Cucsa.165100, Cucsa.165130, Cucsa.165160, Cucsa.165190, Cucsa.165210, Cucsa.165240, Cucsa.165270, Cucsa.165380,
Cucsa.165390, Cucsa.165620, Cucsa.165650, Cucsa.165700, Cucsa.165780, Cucsa.165870, Cucsa.165890, Cucsa.166060, Cucsa.166080, Cucsa.166140, Cucsa.166150, Cucsa.166190, Cucsa.166730, Cucsa.166750, Cucsa.166900, Cucsa.166960, Cucsa.166970, Cucsa.166980, Cucsa.167090, Cucsa.167130, Cucsa.167170, Cucsa.167180, Cucsa.167440, Cucsa.167450, Cucsa.167590,
Cucsa.168270, Cucsa.168290, Cucsa.169030, Cucsa.169050, Cucsa.169110, Cucsa.169250, Cucsa.169260, Cucsa.169270, Cucsa.169980, Cucsa.170010, Cucsa.170050, Cucsa.170370, Cucsa.170720, Cucsa.170730, Cucsa.171640, Cucsa.172080, Cucsa.172130, Cucsa.172220, Cucsa.172250, Cucsa.172340, Cucsa.172410, Cucsa.172680, Cucsa.172970, Cucsa.174080, Cucsa.174360,
Cucsa.174380, Cucsa.174460, Cucsa.174500, Cucsa.174530, Cucsa.174580, Cucsa.174650, Cucsa.174740, Cucsa.174750, Cucsa.174780, Cucsa.174840, Cucsa.175290, Cucsa.175370, Cucsa.175410, Cucsa.175420, Cucsa.175460, Cucsa.175500, Cucsa.175520, Cucsa.175550, Cucsa.175650, Cucsa.175780, Cucsa.175810, Cucsa.175840, Cucsa.175910, Cucsa.176170, Cucsa.176180,
Cucsa.176320, Cucsa.176360, Cucsa.176370, Cucsa.176380, Cucsa.176580, Cucsa.176680, Cucsa.176810, Cucsa.176820, Cucsa.176870, Cucsa.176880, Cucsa.177170, Cucsa.177190, Cucsa.177410, Cucsa.177480, Cucsa.177520, Cucsa.177560, Cucsa.177690, Cucsa.178130, Cucsa.178140, Cucsa.178180, Cucsa.178240, Cucsa.178300, Cucsa.178410, Cucsa.178650, Cucsa.178660,
Cucsa.178750, Cucsa.178920, Cucsa.178940, Cucsa.178970, Cucsa.179740, Cucsa.179780, Cucsa.179820, Cucsa.179990, Cucsa.180000, Cucsa.180060, Cucsa.180120, Cucsa.180150, Cucsa.180200, Cucsa.180550, Cucsa.180580, Cucsa.180730, Cucsa.180970, Cucsa.181060, Cucsa.181150, Cucsa.181220, Cucsa.181720, Cucsa.181730, Cucsa.181760, Cucsa.181870, Cucsa.181920,
Cucsa.181980, Cucsa.182100, Cucsa.182130, Cucsa.182180, Cucsa.182640, Cucsa.183440, Cucsa.184270, Cucsa.184340, Cucsa.184410, Cucsa.184660, Cucsa.184680, Cucsa.184740, Cucsa.185080, Cucsa.185090, Cucsa.185130, Cucsa.185350, Cucsa.185460, Cucsa.185470, Cucsa.185480, Cucsa.185490, Cucsa.185570, Cucsa.185600, Cucsa.185660, Cucsa.185740, Cucsa.185780
